Organism: Capsicum annuum
Source: MapMan bin assignment (PLAZA 5.0)

Genes assigned to this bin (1):
- CAN.G1577.7

MapMan bin: Lipid metabolism > lipid degradation > triacylglycerol lipase activities > diacyl-/triacylglycerol lipase activities > lipase (ATGL)
Identifier: 5.7.1.2.4
Parent bin: Lipid metabolism > lipid degradation > triacylglycerol lipase activities > diacyl-/triacylglycerol lipase activities
